Organism: Canis familiaris

Inferred computationally, by protein orthology, from the curated human pathway; names of forms and residue numbers follow that pathway's proteins.

Steps, following the curated links (steps without a link are placed after those that make their inputs):

Step 1. TALDO1 transforms Fru(6)P and E4P to sedoheptulose 7-phosphate and GA3P
Fru(6)P + E4P -> GA3P + SH7P
Compartment: cytosol
Catalyst: TALDO1 dimer, transaldolase activity (EC 2.2.1.2)
Where:
  Fru(6)P = beta-D-fructofuranose 6-phosphate(2-)
  E4P = D-erythrose 4-phosphate(2-)
  GA3P = D-glyceraldehyde 3-phosphate(2-)
  SH7P = sedoheptulose 7-phosphate(2-)
  TALDO1 dimer = complex of 2 TALDO1
Evidence (PubMed): 10869557, 11283793, 8300619
Follows, from another pathway: GPI dimer isomerizes G6P
Next: step 3

Step 2. TKT dimer transfers two-carbon ketol group onto GA3P
Fru(6)P + GA3P -> XY5P + E4P
Compartment: cytosol
Catalyst: TKT dimer, transketolase activity (EC 2.2.1.1)
Where:
  XY5P = D-xylulose 5-phosphate(2-)
  TKT dimer = complex of 2 TPP, 2 Mg2+, 2 TKT
  TPP = thiamine(1+) diphosphate(3-)
Evidence (PubMed): 9357955
Follows, from another pathway: GPI dimer isomerizes G6P; TPI1 dimer isomerizes DHAP to GA3P

Step 3. TKT dimer transfers two-carbon ketol group onto GA3P
GA3P + SH7P -> XY5P + R5P
Compartment: cytosol
Catalyst: TKT dimer, transketolase activity (EC 2.2.1.1)
Where:
  R5P = D-ribofuranose 5-phosphate(2-)
Evidence (PubMed): 9357955
Follows, from another pathway: TPI1 dimer isomerizes DHAP to GA3P

Genes (2): TALDO1, TKT

These steps make up the pathway: Insulin effects increased synthesis of Xylulose-5-Phosphate
Reactome R-CFA-163754; GO: xylulose biosynthetic process (GO:0005999)

Part of: Integration of energy metabolism

Evidence (PubMed): 3539386, 12110366